Organism: Canis lupus familiaris

Ligands in cell-cell communication lists:
EFNA1: listed by ConnectomeDB2025; inferred from the human pair; PMID 22568954
EFNA2: listed by ConnectomeDB2025; inferred from the human pair; PMID 22568954
EFNA3: listed by ConnectomeDB2025; inferred from the human pair; PMID 22568954
EFNA4: listed by ConnectomeDB2025; inferred from the human pair; PMID 22568954
EFNA5: listed by ConnectomeDB2025; inferred from the human pair; PMID 15107857, 22568954
EFNB1: listed by ConnectomeDB2025; inferred from the human pair; PMID 22568954, 29059157
EFNB2: listed by ConnectomeDB2025; inferred from the human pair; PMID 11780069, 18713744, 22568954
EFNB3: listed by ConnectomeDB2025; inferred from the human pair; PMID 20410461, 22568954
[this receptor]: listed by ConnectomeDB2025; inferred from the human pair; PMID 28747399
EPHB6: listed by ConnectomeDB2025; inferred from the human pair; PMID 21737611

Receptor: EPHB2